A KEGG organism pathway
Organism: Ciconia boyciana (Oriental stork) (Eukaryotes > Animals > Birds > other Neoaves)
The steps and any description are KEGG's general ones. This genome's genes are matched to them by orthology.
Only part of this genome's gene assignments is listed here.

Genes:
* DCTN1 (140651550): dynactin 1 [K04648]
* 140655212: actin beta/gamma 1 [K05692]
* ACTB (140658857): actin beta/gamma 1 [K05692]
* ACTG1 (140660266): actin beta/gamma 1 [K05692]
* MYL1 (140657390): myosin light chain 1 [K05738]
* TNNC1 (140658016): troponin C, slow skeletal and cardiac muscles [K05865]
* 140644844: tubulin beta [K07375]
* TUBB6 (140647773): tubulin beta [K07375]
* 140647958: tubulin beta [K07375]
* 140647959: tubulin beta [K07375]
* TUBB3 (140656923): tubulin beta [K07375]
* TUBB1 (140659290): tubulin beta [K07375]
* TUBB4B (140661119): tubulin beta [K07375]
* MYO3A (140647159): myosin III [K08834; EC 2.7.11.1]
* MYO3B (140657619): myosin III [K08834; EC 2.7.11.1]
* TPM3 (140644000): tropomyosin 3 [K09290]
* MYL2 (140659919): myosin regulatory light chain 2 [K10351]
* MYH9 (140655433): myosin heavy chain 9/10/11/14 [K10352]
* MYH11 (140658949): myosin heavy chain 9/10/11/14 [K10352]
* MYH10 (140660344): myosin heavy chain 9/10/11/14 [K10352]
* ACTA1 (140649321): actin, alpha skeletal muscle [K10354]
* MYO1F (140643430): myosin I [K10356]
* MYO1A (140644571): myosin I [K10356]
* MYO1G (140648619): myosin I [K10356]
* MYO1E (140655298): myosin I [K10356]
* MYO1B (140657766): myosin I [K10356]
* MYO1H (140659888): myosin I [K10356]
* MYO1C (140660920): myosin I [K10356]
* MYO1D (140662462): myosin I [K10356]
* 140643708: myosin V [K10357]
* MYO5B (140650834): myosin V [K10357]
* MYO5A (140655196): myosin V [K10357]
* MYO5C (140655573): myosin V [K10357]
* MYO6 (140648886): myosin VI [K10358]
* MYO7A (140648883): myosin VIIa [K10359]
* MYO9B (140643566): myosin IX [K10360]
* MYO9A (140655766): myosin IX [K10360]
* MYO15A (140658951): myosin XV [K10361]
* MYO15B (140660543): myosin XV [K10361]
* MYO18B (140659852): myosin XVIII [K10362]
* MYO18A (140660846): myosin XVIII [K10362]
* CAPZA1 (140643147): F-actin-capping protein subunit alpha [K10364]
* CAPZA2 (140651710): F-actin-capping protein subunit alpha [K10364]
* CAPZB (140661708): F-actin-capping protein subunit beta [K10365]
* TNNI1 (140643381): troponin I, slow skeletal muscle [K10371]
* TNNT1 (140644709): troponin T, slow skeletal muscle [K10372]
* TPM1 (140656005): tropomyosin 1 [K10373]
* TPM2 (140650496): tropomyosin 2 [K10374]
* TPM4 (140643656): tropomyosin 4 [K10375]
* TUBG1 (140662268): tubulin gamma [K10389]
* TUBD1 (140660864): tubulin delta [K10390]
* TUBE1 (140649052): tubulin epsilon [K10391]
* KIF1C (140645260): kinesin family member 1 [K10392]
* KIF1A (140654738): kinesin family member 1 [K10392]
* KIF1B (140661746): kinesin family member 1 [K10392]
* KIF2A (140650566): kinesin family member 2/24 [K10393]
* KIF24 (140651019): kinesin family member 2/24 [K10393]
* KIF2C (140653916): kinesin family member 2/24 [K10393]
* KIF2B (140660538): kinesin family member 2/24 [K10393]
* KIF3A (140656657): kinesin family member 3A [K10394]
* KIF4A (140658456): kinesin family member 4 [K10395]
* KIF5A (140644402): kinesin family member 5 (plus-end-directed kinesin ATPase) [K10396; EC 5.6.1.3]
* KIF5B (140648498): kinesin family member 5 (plus-end-directed kinesin ATPase) [K10396; EC 5.6.1.3]
* KIF5C (140657566): kinesin family member 5 (plus-end-directed kinesin ATPase) [K10396; EC 5.6.1.3]
* KIF9 (140648614): kinesin family member 6/9 [K10397]
* KIF6 (140650195): kinesin family member 6/9 [K10397]
* KIF11 (140655222): kinesin family member 11 [K10398]
* KIF12 (140661034): kinesin family member 12 [K10399]
* KIF15 (140648171): kinesin family member 15 [K10400]
* KIF18A (140653228): kinesin family member 18A [K10401]
* 140646913: kinesin family member 20 [K10402]
* KIF20B (140655876): kinesin family member 20 [K10402]
* KIF20A (140656945): kinesin family member 20 [K10402]
* KIF26B (140649387): kinesin family member 26 [K10404]
* KIF26A (140653676): kinesin family member 26 [K10404]
* KIFC1 (140644777): kinesin family member C1 (minus-end-directed kinesin ATPase) [K10405; EC 5.6.1.4]
* 140662664: kinesin family member C1 (minus-end-directed kinesin ATPase) [K10405; EC 5.6.1.4]
* KIFC3 (140657089): kinesin family member C2/C3 [K10406]
* KLC4 (140649676): kinesin light chain [K10407]
* KLC1 (140653188): kinesin light chain [K10407]
* DNAH5 (140646990): dynein axonemal heavy chain [K10408]
* DNAH11 (140647256): dynein axonemal heavy chain [K10408]
* 140647833: dynein axonemal heavy chain [K10408]
* DNAH8 (140650185): dynein axonemal heavy chain [K10408]
* DNAH7 (140657763): dynein axonemal heavy chain [K10408]
* DNAH1 (140657971): dynein axonemal heavy chain [K10408]
* DNAH12 (140658115): dynein axonemal heavy chain [K10408]
* DNAH3 (140659127): dynein axonemal heavy chain [K10408]
* DNAH10 (140660072): dynein axonemal heavy chain [K10408]
* DNAH17 (140660188): dynein axonemal heavy chain [K10408]
* DNAI1 (140651414): dynein axonemal intermediate chain 1 [K10409]
* DNAL1 (140653302): dynein axonemal light chain 1 [K10411]
* DNAL4 (140654984): dynein axonemal light chain 4 [K10412]
* DYNC1H1 (140653492): dynein cytoplasmic 1 heavy chain [K10413]
* DYNC2H1 (140646539): dynein cytoplasmic 2 heavy chain [K10414]
* DYNC1I1 (140647133): dynein cytoplasmic 1 intermediate chain [K10415]
* DYNC1I2 (140657734): dynein cytoplasmic 1 intermediate chain [K10415]
* DYNC2LI1 (140649502): dynein cytoplasmic 2 light intermediate chain [K10417]
* 140659746: dynein light chain 1, cytoplasmic-like [K10418]
* DYNLRB2 (140656537): dynein light chain roadblock-type [K10419]
* DYNLRB1 (140659344): dynein light chain roadblock-type [K10419]
* DYNLT3 (140645051): dynein light chain Tctex-type 1/3 [K10420]
* DYNLT1 (140649199): dynein light chain Tctex-type 1/3 [K10420]
* DCTN2 (140644489): dynactin 2 [K10424]
* 140644491: dynactin 2 [K10424]
* 140650571: dynactin 3 [K10425]
* DCTN3 (140651163): dynactin 3 [K10425]
* DCTN4 (140656418): dynactin 4 [K10426]
* DCTN5 (140659251): dynactin 5 [K10427]
* DCTN6 (140651925): dynactin 6 [K10428]
* DNAI2 (140660317): dynein axonemal intermediate chain 2 [K11143]
* CENPE (140651856): centromeric protein E [K11498]
* TNNC2 (140659635): troponin C, skeletal muscle [K12042]
* TNNI2 (140653155): troponin I, fast skeletal muscle [K12043]
* TNNT2 (140643164): troponin T, cardiac muscle [K12045]
* TNNT3 (140653001): troponin T, fast skeletal muscle [K12046]
* ACTA2 (140655292): actin, aortic smooth muscle [K12313]
* 140652836: actin, alpha cardiac muscle [K12314]
* ACTC1 (140652882): actin, alpha cardiac muscle [K12314]
* ACTG2 (140643772): actin, gamma-enteric smooth muscle [K12315]
* MYO10 (140647915): myosin X [K12559]
* 140657784: myosin X [K12559]
* MYL3 (140647203): myosin light chain 3 [K12749]
* MYL4 (140662298): myosin light chain 4 [K12750]
* MYL6 (140644586): myosin light chain 6 [K12751]
* MYL7 (140643830): myosin regulatory light chain 7 [K12754]
* MYL9 (140659361): myosin regulatory light chain 9 [K12755]
* MYL10 (140660836): myosin regulatory light chain 10 [K12756]
* MYL11 (140645695): fast skeletal myosin light chain 2 [K12758]
* STARD9 (140652881): StAR-related lipid transfer protein 9 [K16491]
* 140650474: protein HOOK3 [K16536]
* HOOK3 (140650993): protein HOOK3 [K16536]
* ACTR1A (140656159): centractin [K16575]
* ACTR10 (140653736): actin-related protein 10 [K16576]
* BICDL1 (140659947): BICD family-like cargo adapter [K16756]
* KIF23 (140655736): kinesin family member 23 [K17387]
* MYO16 (140646258): myosin XVI [K17481]
* KIF13A (140648020): kinesin family member 13 [K17914]
* KIF13B (140650211): kinesin family member 13 [K17914]
* KIF14 (140654482): kinesin family member 14 [K17915]
* KIF16B (140649755): kinesin family member 16B [K17916]
* KIF25 (140649286): kinesin family member 25 [K18627]
* KIF7 (140655449): kinesin family member 7 [K18806]
* KIF3B (140659373): kinesin family member 3B [K20196]
* KIF3C (140650156): kinesin family member 3C [K20197]
* KIF17 (140661548): kinesin family member 17 [K20198]
* MYO7B (140654772): myosin VIIb [K21868]
* KIF21B (140643382): kinesin family member 21 [K24185]
* KIF21A (140650982): kinesin family member 21 [K24185]
* KIF27 (140650627): kinesin family member 27 [K24186]
* 140660591: myosin heavy chain, skeletal muscle, adult-like [K24220]
* DNAI3 (140654631): dynein axonemal intermediate chain 3 [K24722]
* DNAI4 (140654820): dynein axonemal intermediate chain 4 [K24723]
* KIFAP3 (140654872): kinesin-associated protein 3 [K25388]
* DYNLT2 (140649298): dynein light chain Tctex-type 2 [K25419]
* DYNLT4 (140654897): dynein light chain Tctex-type 4 [K25420]
* DYNLT5 (140654823): dynein light chain Tctex-type 5 [K25421]
* MYO19 (140660985): myosin XIX [K25838]
* KIF18B (140662347): kinesin family member 18B [K26156]
* 140659124: kinesin family member 19 [K26157]
* KIF19 (140660530): kinesin family member 19 [K26157]

The pathway described above: Motor proteins - Ciconia boyciana (Oriental stork)
KEGG pathway cboy04814
Class: Cellular Processes > Cell motility
